# Taurine and hypotaurine metabolism - Actinomyces sp. Chiba101
KEGG pathway actc00430
Organism: Actinomyces sp. Chiba101 (Prokaryotes > Bacteria > Actinomycetota > Actinomyces)
Derived from the reference map by orthology, which does not show that the pathway is active here.
Class: Metabolism > Metabolism of other amino acids

Phosphate acetyltransferase-acetate kinase pathway, acetyl-CoA => acetate (module M00579, complete in this genome)
(1) Acetyl-CoA <=> Acetyl phosphate. Acetyl-CoA + Orthophosphate <=> CoA + Acetyl phosphate (R00230, EC 2.3.1.8). Catalysed by phosphate acetyltransferase: CHIBA101_0656.
(2) Acetyl phosphate <=> Acetate. ATP + Acetate <=> ADP + Acetyl phosphate (R00315, EC 2.7.2.1). Catalysed by acetate kinase: CHIBA101_0655.

Modules complete in this genome
Phosphate acetyltransferase-acetate kinase pathway, acetyl-CoA => acetate (M00579)
